Glutathione redox reactions I

Organism: Salvia hispanica
Source: Plant Reactome R-SHI-1119437

Inferred computationally, by protein orthology, from the curated rice pathway; names of forms and residue numbers follow that pathway's proteins.

Part of: Cofactor biosyntheses

Steps in order:

1. glutathione peroxidase
Reaction: H2O2 + 2 GSH => GSSG + 2 H2O
Compartment: cytosol
Catalysed by: Glutathione peroxidase., glutathione peroxidase activity (EC 1.11.1.9)
Where:
  GSH = glutathionate(1-)
  GSSG = glutathione disulfide(2-)
  Glutathione peroxidase. = any of g21751, Homologues of glutathione peroxidase domain containing protein (LOC_OS04G46960.1), g22080
  Homologues of glutathione peroxidase domain containing protein (LOC_OS04G46960.1) = any of g18225, g19278
Next: step 2

2. Glutathione-disulfide reductase
Reaction: GSSG + NADPH + H+ => 2 GSH + NADP+
Compartment: cytosol
Catalysed by: Homologues of glutathione-disulfide reductase (LOC_OS02G56850.1), glutathione-disulfide reductase (NADPH) activity (EC 1.8.1.7)
Where:
  Homologues of glutathione-disulfide reductase (LOC_OS02G56850.1) = any of g9254, g34302, g29117
Next: step 1

Participating genes (7): g18225, g19278, g21751, g22080, g29117, g34302, g9254